KDO(2)-lipid A biosynthesis in Albidovulum aquaemixtae

Class: Glycolipid biosynthesis. Proteins placed by automatic annotation (unreviewed entries).

Other members. Genes: acpP_1 (DEA8626_01131, A0A2R8B4R2)
